Pyruvate fermentation in Pseudobutyrivibrio xylanivorans DSM 14809

Class: Fermentation. Proteins placed by automatic annotation (unreviewed entries).

Sub-pathway: formate from pyruvate
Step 1 of 1: formate C-acetyltransferase (EC 2.3.1.54). Genes: SAMN02745725_02324 (A0A1M6IIW9)
  formate + acetyl-CoA = pyruvate + CoA [RHEA:11844]
